Organism: Thalassovita taeanensis. Proteins placed by automatic annotation (unreviewed entries).

Sub-pathway: isocitrate from oxaloacetate
Step 1 of 2: citrate synthase (unknown stereospecificity) (EC 2.3.3.16); citrate (Si)-synthase (EC 2.3.3.1). Genes: SAMN04488092_101150 (A0A1H8YVK2)
  oxaloacetate + acetyl-CoA + H2O = citrate + CoA + H(+) [RHEA:16845]
Step 2 of 2: aconitate hydratase (EC 4.2.1.3); 2-methylisocitrate dehydratase (EC 4.2.1.99). Genes: SAMN04488092_11076 (A0A1H9HT93)
  citrate = D-threo-isocitrate [RHEA:10336]
  (2S,3R)-3-hydroxybutane-1,2,3-tricarboxylate = 2-methyl-cis-aconitate + H2O [RHEA:17941]

Sub-pathway: succinate from succinyl-CoA (ligase route)
Step 1 of 1: succinate--CoA ligase (ADP-forming) (EC 6.2.1.5); succinate--CoA ligase (GDP-forming) (EC 6.2.1.4). Genes: sucD (SAMN04488092_10480, A0A1H9DAK6)
  succinate + ATP + CoA = succinyl-CoA + ADP + phosphate [RHEA:17661]
  GTP + succinate + CoA = succinyl-CoA + GDP + phosphate [RHEA:22120]
Step 1 of 1: succinate--CoA ligase (ADP-forming) (EC 6.2.1.5); succinate--CoA ligase (GDP-forming) (EC 6.2.1.4); malate--CoA ligase (EC 6.2.1.9). Genes: sucC (SAMN04488092_10479, A0A1H9DAI1)
  succinate + ATP + CoA = succinyl-CoA + ADP + phosphate [RHEA:17661]
  GTP + succinate + CoA = succinyl-CoA + GDP + phosphate [RHEA:22120]
  (S)-malate + ATP + CoA = (S)-malyl-CoA + ADP + phosphate [RHEA:26193]

Sub-pathway: fumarate from succinate (eukaryal route)
Step 1 of 1: succinate dehydrogenase (EC 1.3.5.1). Genes: SAMN04488092_10468 (A0A1H9D9N8), SAMN04488092_10470 (A0A1H9DBN2)
  a quinone + succinate = fumarate + a quinol [RHEA:40523]

Sub-pathway: (S)-malate from fumarate
Step 1 of 1: fumarate hydratase (EC 4.2.1.2). Genes: fumC (SAMN04488092_11473, A0A1H9JAQ2)
  (S)-malate = fumarate + H2O [RHEA:12460]

Not placed at a step:
Other members. Genes: SAMN04488092_10471 (A0A1H9D9Y7), SAMN04488092_10919 (A0A1H9H8Z6)

Pathway: tricarboxylic acid cycle (carbohydrate metabolism) in Thalassovita taeanensis.
